One subsystem of 1816693.3 (emmamglass/ProbioticsAndWomensHealth), a genome-scale metabolic model of Bacillus massiliglaciei: 3 reactions and 8 genes.
The model file names no subsystems; reactions are grouped by the subsystem or pathway that their identifiers have in BiGG, VMH, KEGG or MetaCyc, so a group may be only a fragment of its pathway.
The model names genes by KEGG entries, such as lagg:B0E33_10030. These are probably homologs, not this organism's own genes.

1. Acrylamidase, EC 3.5.1.4
   Acrylamide + H2O → NH3 + Acrylate  (cytosol)
   Genes: lagg:B0E33_10030 or vei:Veis_0353 or ptb:DER53_03820 or ntr:B0W44_08300 or pnp:IJ22_40090

2. rxn03798, EC 2.8.3.1
   Acetate + Lactoyl-CoA ⇌ Acetyl-CoA + L-Lactate  (cytosol)
   Genes: far:ABE41_018180

3. rxn03704, EC 1.13.11.2
   3-Vinylcatechol + O2 → 2-Hydroxy-6-oxoocta-2,4,7-trienoate + H+  (cytosol)
   Genes: prd:F7984_16925 or skl:C7J89_03680

Subsystem: Styrene degradation